# Butanoate metabolism - Peribacillus simplex
KEGG pathway bsj00650
Organism: Peribacillus simplex (Prokaryotes > Bacteria > Bacilli > Peribacillus)
Genes are placed on KEGG's reference pathway by orthology. The organism may not use every step.
Class: Metabolism > Carbohydrate metabolism

## Ketone body biosynthesis, acetyl-CoA => acetoacetate/3-hydroxybutyrate/acetone (module M00088, partly present)
(1) Acetyl-CoA <=> Acetoacetyl-CoA. 2 Acetyl-CoA <=> CoA + Acetoacetyl-CoA (R00238, EC 2.3.1.9). Catalysed by acetyl-CoA C-acetyltransferase: UP17_19640, UP17_19735, UP17_24335, UP17_11305.
(2) Acetoacetyl-CoA + Acetyl-CoA => (S)-3-Hydroxy-3-methylglutaryl-CoA. Reaction R01978. No gene is listed for this step.
(3) (S)-3-Hydroxy-3-methylglutaryl-CoA => Acetoacetate + Acetyl-CoA. (S)-3-Hydroxy-3-methylglutaryl-CoA <=> Acetyl-CoA + Acetoacetate (R01360, EC 4.1.3.4). Catalysed by hydroxymethylglutaryl-CoA lyase: UP17_11110.
(4) Acetoacetate <=> (R)-3-Hydroxybutanoate. (R)-3-Hydroxybutanoate + NAD+ <=> Acetoacetate + NADH + H+ (R01361, EC 1.1.1.30). Catalysed by 3-hydroxybutyrate dehydrogenase: UP17_19745.
(5) From the product of step 3: Acetoacetate => Acetone. Reaction R01366. No gene is listed for this step.

## Further reactions
Succinate semialdehyde => Succinate. Succinate semialdehyde + NAD+ + H2O <=> Succinate + NADH + H+ (R00713, EC 1.2.1.16). Catalysed by succinate-semialdehyde dehydrogenase / glutarate-semialdehyde dehydrogenase: gabD (UP17_13845), gabD (UP17_02515).
Succinate semialdehyde => Succinate. Succinate semialdehyde + NADP+ + H2O <=> Succinate + NADPH + H+ (R00714, EC 1.2.1.16, 1.2.1.79). Catalysed by succinate-semialdehyde dehydrogenase / glutarate-semialdehyde dehydrogenase: gabD.
Acetoacetate <=> Acetoacetyl-CoA. Succinyl-CoA + Acetoacetate <=> Succinate + Acetoacetyl-CoA (R00410, EC 2.8.3.5). Catalysed by 3-oxoacid CoA-transferase subunit A: UP17_19720; 3-oxoacid CoA-transferase subunit B: UP17_19715.
Acetoacetyl-CoA <=> Acetoacetate. Acetoacetyl-CoA + Acetate <=> Acetoacetate + Acetyl-CoA (R01359, EC 2.8.3.8). Catalysed by acetate CoA/acetoacetate CoA-transferase alpha subunit: UP17_14285, UP17_19650; acetate CoA/acetoacetate CoA-transferase beta subunit: UP17_14280, UP17_19645.
Acetoacetate => Acetoacetyl-CoA. ATP + Acetoacetate + CoA <=> AMP + Diphosphate + Acetoacetyl-CoA (R01357, EC 6.2.1.16). Catalysed by acetoacetyl-CoA synthetase: UP17_11835.
Succinate <=> Fumarate. Quinone + Succinate <=> Hydroquinone + Fumarate (R02164, EC 1.3.5.1). Catalysed by succinate dehydrogenase flavoprotein subunit: sdhA (UP17_17860); succinate dehydrogenase iron-sulfur subunit: sdhB (UP17_17855); succinate dehydrogenase cytochrome b subunit: UP17_17865.
(R)-Malate <=> Pyruvate. (R)-Malate + NAD+ <=> Pyruvate + CO2 + NADH + H+ (R00215, EC 1.1.1.83). Catalysed by tartrate dehydrogenase/decarboxylase / D-malate dehydrogenase: UP17_18805.
Pyruvate => (S)-2-Acetolactate. (S)-2-Acetolactate + CO2 <=> 2 Pyruvate (R00226, EC 2.2.1.6). Catalysed by acetolactate synthase I/II/III large subunit: UP17_09430, UP17_17740, UP17_10920; acetolactate synthase I/III small subunit: UP17_17735.
(R)-Acetoin <=> (R,R)-Butane-2,3-diol. (R,R)-Butane-2,3-diol + NAD+ <=> (R)-Acetoin + NADH + H+ (R02946, EC 1.1.1.4). Catalysed by meso-butanediol dehydrogenase / (S,S)-butanediol dehydrogenase / diacetyl reductase: UP17_11945.
Diacetyl => (R)-Acetoin. (R)-Acetoin + NAD+ <=> Diacetyl + NADH + H+ (R02855, EC 1.1.1.303). Catalysed by meso-butanediol dehydrogenase / (S,S)-butanediol dehydrogenase / diacetyl reductase: UP17_11945.
Diacetyl => (S)-Acetoin. Diacetyl + NADH + H+ <=> (S)-Acetoin + NAD+ (R09078, EC 1.1.1.304). Catalysed by meso-butanediol dehydrogenase / (S,S)-butanediol dehydrogenase / diacetyl reductase: UP17_11945.
(S)-Acetoin <=> (S,S)-Butane-2,3-diol. (S,S)-Butane-2,3-diol + NAD+ <=> (S)-Acetoin + NADH + H+ (R03707, EC 1.1.1.76). Catalysed by meso-butanediol dehydrogenase / (S,S)-butanediol dehydrogenase / diacetyl reductase: UP17_11945.
Pyruvate => Acetyl-CoA. 2 Reduced ferredoxin + Acetyl-CoA + CO2 + 2 H+ <=> 2 Oxidized ferredoxin + Pyruvate + CoA (R01196, EC 1.2.7.11). Catalysed by 2-oxoglutarate/2-oxoacid ferredoxin oxidoreductase subunit alpha: UP17_08195; 2-oxoglutarate/2-oxoacid ferredoxin oxidoreductase subunit beta: UP17_08200.
Butanal => Butanoyl-CoA. Butanal + CoA + NAD+ <=> Butanoyl-CoA + NADH + H+ (R01172, EC 1.2.1.10, 1.2.1.87). Catalysed by acetaldehyde/propanal dehydrogenase: UP17_10520.
Butanoyl-CoA => Crotonoyl-CoA. Butanoyl-CoA + FAD <=> FADH2 + Crotonoyl-CoA (R01175, EC 1.3.8.1). Catalysed by butyryl-CoA dehydrogenase: UP17_24320, UP17_10215.
Butanoyl-CoA <=> Butanoic acid. Butanoyl-CoA + Acetate <=> Butanoic acid + Acetyl-CoA (R01179, EC 2.8.3.8). Catalysed by acetate CoA/acetoacetate CoA-transferase alpha subunit: UP17_14285, UP17_19650; acetate CoA/acetoacetate CoA-transferase beta subunit: UP17_14280, UP17_19645.
Crotonoyl-CoA <=> (S)-3-Hydroxybutanoyl-CoA. (S)-3-Hydroxybutanoyl-CoA <=> Crotonoyl-CoA + H2O (R03026, EC 4.2.1.150, 4.2.1.17). Catalysed by enoyl-CoA hydratase: UP17_04930; short-chain-enoyl-CoA hydratase: UP17_04955, UP17_11115.
(S)-3-Hydroxybutanoyl-CoA <=> Acetoacetyl-CoA. (S)-3-Hydroxybutanoyl-CoA + NAD+ <=> Acetoacetyl-CoA + NADH + H+ (R01975, EC 1.1.1.35). Catalysed by 3-hydroxyacyl-CoA dehydrogenase: UP17_23200.
(S)-3-Hydroxybutanoyl-CoA <=> Acetoacetyl-CoA. (S)-3-Hydroxybutanoyl-CoA + NADP+ <=> Acetoacetyl-CoA + NADPH + H+ (R01976, EC 1.1.1.157). Catalysed by 3-hydroxybutyryl-CoA dehydrogenase: UP17_04945, UP17_19740, UP17_24330.
(R)-3-Hydroxybutanoyl-CoA <=> Poly-beta-hydroxybutyrate. n (R)-3-Hydroxybutanoyl-CoA <=> Poly-beta-hydroxybutyrate + n CoA (R04254, EC 2.3.1.304). Catalysed by poly[(R)-3-hydroxyalkanoate] polymerase subunit PhaC: UP17_13465.
Succinyl-CoA <=> Succinate. Succinyl-CoA + Acetate <=> Acetyl-CoA + Succinate (R10343, EC 2.8.3.18). Catalysed by succinyl-CoA:acetate CoA-transferase: UP17_02505.
meso-2,3-Butanediol <=> (R)-Acetoin. meso-2,3-Butanediol + NAD+ <=> (R)-Acetoin + NADH + H+ (R10505, EC 1.1.1.-). Catalysed by meso-butanediol dehydrogenase / (S,S)-butanediol dehydrogenase / diacetyl reductase: UP17_11945.
